Pathway: Galactose metabolism - Sutcliffiella cohnii
KEGG pathway bcoh00052
Organism: Sutcliffiella cohnii (Prokaryotes > Bacteria > Bacilli > Sutcliffiella)
Derived from the reference map by orthology, which does not show that the pathway is active here.
Only part of this genome's gene assignments is listed here.
Class: Metabolism > Carbohydrate metabolism

## Reactions
UDP-alpha-D-galactose <=> UDP-glucose. UDP-glucose <=> UDP-alpha-D-galactose (R00291, EC 5.1.3.2). Catalysed by UDP-glucose 4-epimerase: BC6307_23880.
Sucrose => D-Glucose + D-Fructose. Sucrose + H2O <=> D-Fructose + D-Glucose (R00801, EC 3.2.1.20, 3.2.1.26). Catalysed by alpha-glucosidase: BC6307_14745; beta-fructofuranosidase: BC6307_05690.
Raffinose => Melibiose. Raffinose + H2O <=> Melibiose + D-Fructose (R02410, EC 3.2.1.26). Catalysed by beta-fructofuranosidase: BC6307_05690.
Stachyose => D-Gal alpha 1->6D-Gal alpha 1->6D-Glucose. Stachyose + H2O <=> D-Gal alpha 1->6D-Gal alpha 1->6D-Glucose + D-Fructose (R03635, EC 3.2.1.26). Catalysed by beta-fructofuranosidase: BC6307_05690.
